A KEGG organism pathway
Organism: Yersinia intermedia (Prokaryotes > Bacteria > Enterobacteria > Yersinia)
The steps and any description are KEGG's general ones. This genome's genes are matched to them by orthology.

Reaction sequence 1
(1) 3-Phospho-D-glycerate => 3-Phosphonooxypyruvate. 3-Phospho-D-glycerate + NAD+ <=> 3-Phosphonooxypyruvate + NADH + H+ (R01513, EC 1.1.1.95). Catalysed by D-3-phosphoglycerate dehydrogenase / 2-oxoglutarate reductase: serA (CH53_2613).
(2) 3-Phosphonooxypyruvate => O-Phospho-L-serine. O-Phospho-L-serine + 2-Oxoglutarate <=> 3-Phosphonooxypyruvate + L-Glutamate (R04173, EC 2.6.1.52). Catalysed by phosphoserine aminotransferase: serC (CH53_157).
(3) O-Phospho-L-serine => L-Serine. O-Phospho-L-serine + H2O <=> L-Serine + Orthophosphate (R00582, EC 3.1.3.3). Catalysed by phosphoserine phosphatase: serB (CH53_1112).

Reaction sequence 2 (genes listed for only part of it)
(1) Formaldehyde => Glycerone. Reaction R01440. No gene is listed for this step.
(2) Glycerone => Glycerone phosphate. Reaction R01011. No gene is listed for this step.
(3) Glycerone phosphate <=> D-Fructose 1,6-bisphosphate. D-Fructose 1,6-bisphosphate <=> Glycerone phosphate + D-Glyceraldehyde 3-phosphate (R01068, EC 4.1.2.13). Catalysed by fructose-bisphosphate aldolase, class II: fbaA (CH53_2607).
(4) D-Fructose 1,6-bisphosphate => D-Fructose 6-phosphate. D-Fructose 1,6-bisphosphate + H2O <=> D-Fructose 6-phosphate + Orthophosphate (R00762, EC 3.1.3.11). Catalysed by fructose-1,6-bisphosphatase II: glpX (CH53_1894); fructose-1,6-bisphosphatase I: CH53_1308.

Further reactions
Glycine => L-Serine. 5,10-Methylenetetrahydrofolate + Glycine + H2O <=> Tetrahydrofolate + L-Serine (R00945, EC 2.1.2.1). Catalysed by glycine hydroxymethyltransferase: glyA (CH53_654).
2-Phospho-D-glycerate <=> Phosphoenolpyruvate. 2-Phospho-D-glycerate <=> Phosphoenolpyruvate + H2O (R00658, EC 4.2.1.11). Catalysed by enolase 1/2/3: eno (CH53_949).
Phosphoenolpyruvate => Oxaloacetate. Orthophosphate + Oxaloacetate <=> H2O + Phosphoenolpyruvate + CO2 (R00345, EC 4.1.1.31). Catalysed by phosphoenolpyruvate carboxylase: CH53_1910.
Oxaloacetate => (S)-Malate. (S)-Malate + NAD+ <=> Oxaloacetate + NADH + H+ (R00342, EC 1.1.1.37). Catalysed by malate dehydrogenase: mdh (CH53_1302).
Acetate <=> Acetyl phosphate. ATP + Acetate <=> ADP + Acetyl phosphate (R00315, EC 2.7.2.1). Catalysed by acetate kinase: ackA (CH53_391).
Acetyl phosphate <=> Acetyl-CoA. Acetyl-CoA + Orthophosphate <=> CoA + Acetyl phosphate (R00230, EC 2.3.1.8). Catalysed by phosphate acetyltransferase: pta (CH53_392).
Acetate <=> Acetyl-CoA. ATP + Acetate + CoA <=> AMP + Diphosphate + Acetyl-CoA (R00235, EC 6.2.1.1). Catalysed by acetyl-CoA synthetase: acs (CH53_1439).
(2R)-3-Sulfolactate => 3-Sulfopyruvate. (2R)-3-Sulfolactate + NAD+ <=> 3-Sulfopyruvate + NADH + H+ (R07136, EC 1.1.1.37). Catalysed by malate dehydrogenase: mdh.
D-Fructose 6-phosphate => D-Fructose 1,6-bisphosphate. ATP + D-Fructose 6-phosphate <=> ADP + D-Fructose 1,6-bisphosphate (R00756, EC 2.7.1.11). Catalysed by 6-phosphofructokinase 1: pfkA (CH53_1887); 6-phosphofructokinase 2: pfkB (CH53_2495).
L-Serine => 5,10-Methylenetetrahydromethanopterin. L-Serine + 5,6,7,8-Tetrahydromethanopterin <=> 5,10-Methylenetetrahydromethanopterin + Glycine + H2O (R09099, EC 2.1.2.1). Catalysed by glycine hydroxymethyltransferase: glyA.
2-Phospho-D-glycerate <=> 3-Phospho-D-glycerate (R01518, EC 5.4.2.11, 5.4.2.12). Catalysed by 2,3-bisphosphoglycerate-dependent phosphoglycerate mutase: gpmA (CH53_3168); 2,3-bisphosphoglycerate-independent phosphoglycerate mutase: gpmI (CH53_1872); 2,3-bisphosphoglycerate-dependent phosphoglycerate mutase: CH53_1090.
Formate => CO2. Formate + NAD+ <=> H+ + CO2 + NADH (R00519, EC 1.17.1.9). Catalysed by formate dehydrogenase major subunit: fdnG (CH53_1680), CH53_1681; formate dehydrogenase iron-sulfur subunit: fdxH (CH53_1679); formate dehydrogenase subunit gamma: CH53_1678.
CO2 => Formate. CO2 + Hydrogen <=> Formate (R12754, EC 1.17.98.5). Catalysed by formate dehydrogenase (hydrogenase) / hydrogen-dependent carbon dioxide reductase: CH53_1371, CH53_3275.
Pyruvate => Phosphoenolpyruvate. ATP + Pyruvate + H2O <=> AMP + Phosphoenolpyruvate + Orthophosphate (R00199, EC 2.7.9.2). Catalysed by pyruvate, water dikinase: ppsA (CH53_4120).
S-(Hydroxymethyl)glutathione => S-Formylglutathione. S-(Hydroxymethyl)glutathione + NAD+ <=> S-Formylglutathione + NADH + H+ (R06983, EC 1.1.1.284). Catalysed by S-(hydroxymethyl)glutathione dehydrogenase / alcohol dehydrogenase: CH53_3264.
S-Formylglutathione => Formate. S-Formylglutathione + H2O <=> Formate + Glutathione (R00527, EC 3.1.2.12). Catalysed by S-formylglutathione hydrolase: fghA (CH53_3263).
Trimethylamine N-oxide => Trimethylamine. Trimethylamine + 2 Ferricytochrome c + H2O <=> Trimethylamine N-oxide + 2 Ferrocytochrome c + 2 H+ (R02560, EC 1.7.2.3). Catalysed by trimethylamine-N-oxide reductase (cytochrome c): CH53_237.

Other genes on the map
CH53_236: cytochrome c554 and c-prime family protein [K03532]

This pathway is Methane metabolism - Yersinia intermedia.
KEGG pathway yin00680
Class: Metabolism > Energy metabolism

Methane is metabolized principally by methanotrophs and methanogens in the global carbon cycle. Methanotrophs consume methane as the only source of carbon, while methanogens produce methane as a metabolic byproduct. Methylotrophs, which are microorganisms that can obtain energy for growth by oxidizing one-carbon compounds, such as methanol and methane, are situated between methanotrophs and methanogens. Methanogens can obtain energy for growth by converting a limited number of substrates to methane under anaerobic conditions. Three types of methanogenic pathways are known: CO2 to methane, methanol to methane, and acetate to methane. Methanogens use 2-mercaptoethanesulfonate (CoM; coenzyme M) as the terminal methyl carrier in methanogenesis and have four enzymes for CoM biosynthesis. Coenzyme B-Coenzyme M heterodisulfide reductase (Hdr), requiring for the final reaction steps of methanogenic pathway, is divided into two types: cytoplasmic HdrABC in most methanogens and membrane-bound HdrED in Methanosarcina species. In methanotrophs and methyltrophs methane is oxidized to form formaldehyde, which is at the diverging point for further oxidation to CO2 for energy source and assimilation for biosynthesis. There are three pathways that convert formaldehyde to C2 or C3 compounds: serine pathway, ribulose monophosphate pathway, and xylulose monophosphate pathway. The first two pathways are found in prokaryotes and the third is found in yeast. As a special case of methylotrophs, various amines can be used as carbon sources in trimethylamine metabolism.

Modules complete in this genome
Serine biosynthesis, glycerate-3P => serine (M00020)
